A KEGG organism pathway
Organism: Lentisphaerota bacterium zth2 (Prokaryotes > Bacteria > Lentisphaerota > unclassified Lentisphaerota)
Projected from a reference pathway through KEGG orthologs, so not all of it need apply to this organism.
Only part of this genome's gene assignments is listed here.

## Reactions
Enzyme N6-(dihydrolipoyl)lysine => Enzyme N6-(lipoyl)lysine. Enzyme N6-(dihydrolipoyl)lysine + NAD+ <=> Enzyme N6-(lipoyl)lysine + NADH + H+ (R07618, EC 1.8.1.4). Catalysed by dihydrolipoyl dehydrogenase: lpdA (JYG24_07675).
(R)-Methylmalonyl-CoA <=> Succinyl-CoA (R00833, EC 5.4.99.2). Catalysed by methylmalonyl-CoA mutase: scpA (JYG24_03465).
4-Methyl-2-oxopentanoate => 3-Methylbutanoyl-CoA. 4-Methyl-2-oxopentanoate + CoA + 2 Oxidized ferredoxin <=> 3-Methylbutanoyl-CoA + CO2 + 2 Reduced ferredoxin + H+ (R08566, EC 1.2.7.7). Catalysed by 2-oxoisovalerate ferredoxin oxidoreductase alpha subunit: vorB (JYG24_09680); 2-oxoisovalerate ferredoxin oxidoreductase delta subunit: JYG24_09685.
(S)-Methylmalonate semialdehyde => Methylmalonate. (S)-Methylmalonate semialdehyde + NAD+ + H2O <=> Methylmalonate + NADH + H+ (R03869, EC 1.2.1.3). Catalysed by aldehyde dehydrogenase (NAD+): JYG24_09740.
3-Methyl-2-oxobutanoic acid => 2-Methylpropanoyl-CoA. 3-Methyl-2-oxobutanoic acid + CoA + 2 Oxidized ferredoxin <=> 2-Methylpropanoyl-CoA + CO2 + 2 Reduced ferredoxin + H+ (R07160, EC 1.2.7.7). Catalysed by 2-oxoisovalerate ferredoxin oxidoreductase alpha subunit: vorB; 2-oxoisovalerate ferredoxin oxidoreductase delta subunit: JYG24_09685.
(S)-3-Methyl-2-oxopentanoic acid => (S)-2-Methylbutanoyl-CoA. (S)-3-Methyl-2-oxopentanoic acid + CoA + 2 Oxidized ferredoxin <=> (S)-2-Methylbutanoyl-CoA + CO2 + 2 Reduced ferredoxin + H+ (R08567, EC 1.2.7.7). Catalysed by 2-oxoisovalerate ferredoxin oxidoreductase alpha subunit: vorB; 2-oxoisovalerate ferredoxin oxidoreductase delta subunit: JYG24_09685.

Name of this pathway: Valine, leucine and isoleucine degradation - Lentisphaerota bacterium zth2
KEGG pathway lbv00280
Class: Metabolism > Amino acid metabolism
